Exchange and demand reactions in Desulfatirhabdium butyrativorans DSM 18734
Subsystem of EMBL GEMs Desulfatirhabdium butyrativorans DSM 18734, a genome-scale metabolic model of Desulfatirhabdium butyrativorans DSM 18734. It holds 138 reactions.

Boundary reactions, extracellular space, both ways: H2O; H+; 2-Phosphoglycolate; L-Leucine; 3'-AMP; 3'-cmp; 3'-GMP; 3-Methylbutanoic acid; 3'-UMP; 4-Hydroxybenzoate; L-Alanine; Chloride; 5-Methylthio-D-ribose; Acetoacetate; Acetaldehyde; Acetate; Phosphate; Adenosine; Ammonium; Adenine; L-Cysteine; D-Alanine; L-Glutamine; Glycine; L-Threonine; L-Arginine; Allantoin; Cys-Gly; Fe3+; L-Lysine; Ornithine; L-Aspartate; Arsenite; Arsenate; Potassium; Beta-Alanine; Methanol; Butanol; Butyrate (n-C4:0); Benzoate; Calcium; Citrate; Magnesium; Mn2+; Co2+; Zinc; Succinate; Formate; Oxalate; CO2; Cu2+; O2; L-Glutamate; Cytidine; Deoxyadenosine; Decanoate (n-C10:0); Deoxycytidine; D-Lactate; Deoxyuridine; Outer Membrane Cytochrome c type oxidized (low potential); Outer Membrane Cytochrome c type reduced 1(low potential); Phosphoethanolamine KDO(2)-lipid (A); D-Galacturonate; Ethanol; H2; Fe2+; Enterochelin; Fe-enterobactin; D-Fructose; D-Glucose 1-phosphate; Sn-Glycero-3-phosphoethanolamine; Alpha-D-Galactose 1-phosphate; D-Galactose; D-Glucuronate; Beta-1,3/1,4-glucan (Barley, n=6, Glc beta1->3,4 Glc); Glycolate; Glycerol; 4-Amino-4-deoxy-L-arabinose modified core oligosaccharide lipid A (G. metallireducens, variant 1); 4-Amino-4-deoxy-L-arabinose modified core oligosaccharide lipid A (G. metallireducens, variant 2); Guanine; Hydrogen sulfide; L-Histidine; 4-Hydroxyphenylacetate; Hypoxanthine; Hexanoate (n-C6:0); Isobutyrate; Indole 3 acetaldehyde; L-Isoleucine; Myo-Inositol; KDO(2)-lipid IV(A); Lactose; L-Lactate; Two linked disacharide pentapeptide murein units (uncrosslinked, middle of chain); Two disacharide linked murein units, pentapeptide crosslinked tetrapeptide (A2pm->D-ala) (middle of chain); Three disacharide linked murein units (pentapeptide crosslinked tetrapeptide (A2pm->D-ala) tetrapeptide corsslinked tetrapeptide (A2pm->D-ala)) (middle of chain); Two disacharide linked murein units, tetrapeptide corsslinked tetrapeptide (A2pm->D-ala) (middle of chain); Three disacharide linked murein units (tetrapeptide crosslinked tetrapeptide (A2pm->D-ala) & tetrapeptide corsslinked tetrapeptide (A2pm->D-ala)) (middle of chain); Two linked disacharide pentapeptide and tetrapeptide murein units (uncrosslinked, middle of chain); Two linked disacharide tetrapeptide murein units (uncrosslinked, middle of chain); Two linked disacharide tetrapeptide and tripeptide murein units (uncrosslinked, middle of chain); Two linked disacharide pentapeptide and tripeptide murein units (uncrosslinked, middle of chain); L-Methionine; Molybdate; Undecaprenyl diphosphate; Nitrogen; Nitrite; Nitrate; Nitric oxide; Uridine; Undecaprenyl diphosphate galactose-rhamnose-mannose-abequose-acetyl; Octanoate (n-C8:0); Phenylacetic acid; Phthiocerol dimycocerosate A (Mtb); (R)-Pantothenate; Propionate (n-C3:0); Phenylpropanoate; Putrescine; Pyruvate; Sulfate; Urate; L-Valine; Spermidine; Urea; Shikimate; Sulfite; Sulfur; D-tartrate; Thiamin; Thymidine; Thiosulfate; Undecaprenyl phosphate; Xanthine.

Boundary reactions, cytosol, leaves the system: 2-Octaprenyl-6-hydroxyphenol; 4-Hydroxy-benzyl alcohol; 5'-deoxyribose; Bis-molybdopterin guanine dinucleotide; Lipoate (protein bound); Siroheme.